Entner-Doudoroff pathway in Campylobacter aviculae

Class: Carbohydrate metabolism. Proteins placed by automatic annotation (unreviewed entries).

Member: phosphogluconate dehydratase (EC 4.2.1.12). Genes: edd (CQA76_08370, A0A4U7BHS9)
  6-phospho-D-gluconate = 2-dehydro-3-deoxy-6-phospho-D-gluconate + H2O [RHEA:17277]
